Phytohormone action > ethylene > perception and signal transduction
Fragaria vesca, MapMan bin assignment (PLAZA 5.0)

Identifier: 11.5.2
Parent bin: Phytohormone action > ethylene
Child terms with annotated genes: Phytohormone action > ethylene > perception and signal transduction > receptor protein (ETR/ERS) (5); Phytohormone action > ethylene > perception and signal transduction > receptor regulatory factor (RTE/RTH) (2); Phytohormone action > ethylene > perception and signal transduction > receptor regulatory factor (TRP1) (2); Phytohormone action > ethylene > perception and signal transduction > signal modulator (ARGOS) (1); Phytohormone action > ethylene > perception and signal transduction > signal transducer EIN2 kinase (CTR1) (1); Phytohormone action > ethylene > perception and signal transduction > signal transducer (EIN2) (1); Phytohormone action > ethylene > perception and signal transduction > EIN2-stabilizing factor (MHZ3) (1); Phytohormone action > ethylene > perception and signal transduction > signal transducer (EIN3/EIL) (5); Phytohormone action > ethylene > perception and signal transduction > EIN3-substrate-adaptor of SCF ubiquitin protein ligase complex (EBF) (2)

Phytohormone action > ethylene > perception and signal transduction > receptor protein (ETR/ERS) (5):
- FvH4_2g26120
- FvH4_1g23240
- FvH4_1g23241
- FvH4_6g02340
- FvH4_4g03030

Phytohormone action > ethylene > perception and signal transduction > receptor regulatory factor (RTE/RTH) (2):
FvH4_2g31960, FvH4_1g12370

Phytohormone action > ethylene > perception and signal transduction > receptor regulatory factor (TRP1) (2):
- FvH4_3g34740
- FvH4_4g08690

Phytohormone action > ethylene > perception and signal transduction > signal modulator (ARGOS) (1):
FvH4_3g00321

Phytohormone action > ethylene > perception and signal transduction > signal transducer EIN2 kinase (CTR1) (1):
- FvH4_6g17880

Phytohormone action > ethylene > perception and signal transduction > signal transducer (EIN2) (1):
- FvH4_6g16040

Phytohormone action > ethylene > perception and signal transduction > EIN2-stabilizing factor (MHZ3) (1):
FvH4_2g39960

Phytohormone action > ethylene > perception and signal transduction > signal transducer (EIN3/EIL) (5):
FvH4_1g21280 FvH4_1g28720 FvH4_3g43580 FvH4_7g04852 FvH4_7g04940

Phytohormone action > ethylene > perception and signal transduction > EIN3-substrate-adaptor of SCF ubiquitin protein ligase complex (EBF) (2):
FvH4_1g03130, FvH4_2g29100
